MapMan bin: Photosynthesis > photophosphorylation > photosystem II > photosynthetic acclimation > acclimation factor activities > acclimation factor (MPH2)
Species: Punica granatum
Database: MapMan bin assignment (PLAZA 5.0)
Identifier: 1.1.1.5.5.1
Parent bin: Photosynthesis > photophosphorylation > photosystem II > photosynthetic acclimation > acclimation factor activities

Genes assigned to this bin (1):
- PGR102G0698
